superpathway of carotenoid biosynthesis in plants

Organism: Glycine max
Source: SoyCyc table of 20230103 (computationally predicted pathway/genome database)

Steps:
[trans-lycopene biosynthesis II (oxygenic phototrophs and green sulfur bacteria)]
1. 2 geranylgeranyl diphosphate => prephytoene diphosphate + diphosphate (EC 2.5.1.32; 2.5.1.32-RXN)
   enzyme: 15-cis-phytoene synthase, encoded by Glyma.02G283400, Glyma.02G240200, Glyma.08G105250, Glyma.08G306200, Glyma.11G256400, Glyma.14G031200, Glyma.14G209700, Glyma.18G000600, Glyma.18G111900
2. prephytoene diphosphate => 15-cis-phytoene + diphosphate (EC 2.5.1.32; RXNARA-8002)
   enzyme: 15-cis-phytoene synthase, encoded by Glyma.02G283400, Glyma.02G240200, Glyma.08G105250, Glyma.08G306200, Glyma.11G256400, Glyma.14G031200, Glyma.14G209700, Glyma.18G000600, Glyma.18G111900
3. 15-cis-phytoene + a plastoquinone => 15,9'-di-cis-phytofluene + a plastoquinol (RXN-12243)
   enzyme: 15-cis-phytoene desaturase, encoded by Glyma.11G253000, Glyma.05G120300, Glyma.18G003900
4. 15,9'-di-cis-phytofluene + a plastoquinone => 9,15,9'-tri-cis-ζ-carotene + a plastoquinol (RXN-12244)
   enzyme: 15-cis-phytoene desaturase, encoded by Glyma.11G253000, Glyma.05G120300, Glyma.18G003900
5. 9,15,9'-tri-cis-ζ-carotene <=> 9,9'-di-cis-ζ-carotene (EC 5.2.1.12; RXN-11354; spontaneous)
   enzyme: ζ-carotene isomerase, encoded by Glyma.11G252500, Glyma.18G004400
6. 9,9'-di-cis-ζ-carotene + an electron-transfer quinone => 7,9,9'-cis-neurosporene + an electron-transfer quinol (RXN-11356)
   enzyme: 9,9'-di-cis-ζ-carotene desaturase, encoded by Glyma.20G227900, Glyma.10G160500
7. 7,9,9'-cis-neurosporene + an electron-transfer quinone => prolycopene + an electron-transfer quinol (RXN-11357)
   enzyme: 9,9′-dicis-ζ-carotene desaturase, encoded by Glyma.20G227900, Glyma.10G160500
8. prolycopene => all-trans-lycopene (EC 5.2.1.13; RXN-8042)
   enzyme: prolycopene isomerase, encoded by Glyma.17G001302, Glyma.02G188200, Glyma.10G086700, Glyma.07G273600
[β-carotene biosynthesis]
9. all-trans-lycopene => γ-carotene (EC 5.5.1.19; RXN1F-150)
   no enzyme is linked to this step in the database
10. γ-carotene => β-carotene (EC 5.5.1.19; RXN1F-151)
   no enzyme is linked to this step in the database
[zeaxanthin biosynthesis]
11. β-carotene + dioxygen + 2 reduced ferredoxin [iron-sulfur] cluster + 2 H+ => β-cryptoxanthin + H2O + 2 oxidized ferredoxin [iron-sulfur] cluster (EC 1.14.99.-; RXN-8025)
   enzyme: /β-carotene 3-hydroxylase, encoded by Glyma.16G179100, Glyma.20G162600, Glyma.10G231200, Glyma.09G132200
12. β-cryptoxanthin + dioxygen + 2 reduced ferredoxin [iron-sulfur] cluster + 2 H+ => zeaxanthin + H2O + 2 oxidized ferredoxin [iron-sulfur] cluster (EC 1.14.99.-; RXN-8026)
   enzyme: β-cryptoxanthin 3'-hydroxylase, encoded by Glyma.16G179100, Glyma.20G162600, Glyma.10G231200, Glyma.09G132200
[violaxanthin, antheraxanthin and zeaxanthin interconversion]
13. H+ + antheraxanthin + L-ascorbate => zeaxanthin + dehydroascorbate + H2O (EC 1.10.99.3; RXN-7985)
   enzyme: violaxanthin de-epoxidase, encoded by Glyma.05G184900, Glyma.03G253500, Glyma.19G251000
   follows step 14
14. zeaxanthin + 2 reduced ferredoxin [iron-sulfur] cluster + 2 H+ + dioxygen => antheraxanthin + 2 oxidized ferredoxin [iron-sulfur] cluster + H2O (EC 1.14.13.90; RXN-7978)
   enzyme: zeaxanthin epoxidase, encoded by Glyma.17G174500, Glyma.20G058100, Glyma.12G240501, Glyma.01G186202, Glyma.11G055700, Glyma.09G000600
15. H+ + violaxanthin + L-ascorbate => antheraxanthin + dehydroascorbate + H2O (EC 1.10.99.3; RXN-7984)
   enzyme: violaxanthin de-epoxidase, encoded by Glyma.05G184900, Glyma.03G253500, Glyma.19G251000
   follows step 16
16. antheraxanthin + 2 reduced ferredoxin [iron-sulfur] cluster + 2 H+ + dioxygen => violaxanthin + 2 oxidized ferredoxin [iron-sulfur] cluster + H2O (EC 1.14.13.90; RXN-7979)
   enzyme: antheraxanthin epoxidase, encoded by Glyma.17G174500, Glyma.20G058100, Glyma.12G240501, Glyma.01G186202, Glyma.11G055700, Glyma.09G000600
   follows step 14
[δ-carotene biosynthesis]
17. all-trans-lycopene => δ-carotene (EC 5.5.1.18; RXN1F-147)
   no enzyme is linked to this step in the database
[lutein biosynthesis]
18. δ-carotene => α-carotene (EC 5.5.1.19; RXN1F-148)
   no enzyme is linked to this step in the database
19. H+ + α-carotene + NADPH + dioxygen => zeinoxanthin + NADP+ + H2O (EC 1.14.99; RXN-5961)
   no enzyme is linked to this step in the database
20. zeinoxanthin + a reduced [NADPH-hemoprotein reductase] + dioxygen => lutein + an oxidized [NADPH-hemoprotein reductase] + H2O (EC 1.14.14.158; RXN-5962)
   enzyme: zeinoxanthin ε-monooxygenase, encoded by Glyma.10G062900, Glyma.01G226502, Glyma.11G016200, Glyma.09G252800, Glyma.13G147500, Glyma.18G239900

Genes (39): Glyma.02G283400, Glyma.02G240200, Glyma.08G105250, Glyma.08G306200, Glyma.11G256400, Glyma.14G031200, Glyma.14G209700, Glyma.18G000600, Glyma.18G111900, Glyma.11G253000, Glyma.05G120300, Glyma.18G003900, Glyma.11G252500, Glyma.18G004400, Glyma.20G227900, Glyma.10G160500, Glyma.17G001302, Glyma.02G188200, Glyma.10G086700, Glyma.07G273600, Glyma.16G179100, Glyma.20G162600, Glyma.10G231200, Glyma.09G132200, Glyma.05G184900, Glyma.03G253500, Glyma.19G251000, Glyma.17G174500, Glyma.20G058100, Glyma.12G240501, Glyma.01G186202, Glyma.11G055700, Glyma.09G000600, Glyma.10G062900, Glyma.01G226502, Glyma.11G016200, Glyma.09G252800, Glyma.13G147500, Glyma.18G239900

Identifier: CAROTENOID-PWY
Pathway class: Carotenoid Biosynthesis
Sub-pathways: violaxanthin, antheraxanthin and zeaxanthin interconversion; trans-lycopene biosynthesis II (oxygenic phototrophs and green sulfur bacteria); zeaxanthin biosynthesis; lutein biosynthesis; δ-carotene biosynthesis; β-carotene biosynthesis
Linked pathways: geranylgeranyl diphosphate -> geranylgeranyl diphosphate biosynthesis; δ-carotene -> lactucaxanthin biosynthesis; trans-neoxanthin -> abscisic acid biosynthesis
Evidence in the reference record: computational

Summary (from the reference record of this pathway):
General information: Carotenoids with cyclic ends are integral constituents of plants, algae and cyanobacteria photosynthetic reaction centers. Animals, including humans, cannot synthesize carotenoids, although they are an essential source of retinoids and vitamin A. These isoprenoids pigments are lipid-soluble and are involved in a variety of functions including: protection against photooxidative stress through energy-dissipation of excess light absorbed by the antenna pigments; light-harvest for photosynthesis; the prominent lutein, as well as zeaxanthin, are involved in the reduction of cataract and macular degeneration; others are exploited as coloring agents in flowers and fruits to attract pollinators (and in industry as food colorant) and agents of seed dispersal; finally they are precursors for the plant growth hormone abscisic acid and vitamin A (for a succinct review of the applications of carotenoids, see [PMID 15012246]). Carotenoids are C40 isoprenoids which consist of eight isoprene units and can be divided in two major groups: carotene and xanthophylls. Carotenes are linear or cyclized hydrocarbons such as lycopene, α-carotene and β-carotene. Xanthophylls are oxygenated derivatives (epoxy, keto or hydroxyl groups) of carotenes; for example: lutein, zeaxanthin. The carotenoid composition varies from species to species; the concentration and composition of xanthophylls are affected by light intensity and the accumulation of specific carotenoids in fruit and flower chromoplasts is a highly, developmentally regulated process [PMID 12232210, 8485401]. Important carotenoids variations are observed during fruit ripening (for review, see [PMID 10205893]). Higher plant chloroplasts typically accumulate lutein, β-carotene, violaxanthin and neoxanthin in the thylakoid membrane-bound photosystems [PMID 1885603]. β-Carotene is generally found in the reaction center where it plays a critical photoprotective role by quenching triplet chlorophyll and singlet oxygen, and can undergo rapid degradation during photooxidation. Adjacent to the reaction centers, in the core complex proteins, β-carotene and lutein can be found [PMID 1885603, 8444169]. Finally, the surrounding antenna complexes contain xanthophylls (lutein, violaxanthin and neoxanthin) [PMID 1885603, 8444169]. In the chromoplasts of ripening fruits and flower petals, and in the chloroplasts of senescing leaves, the carotenoids are found in membranes or in oil bodies or other structures within the stroma. This pathway: The carotenoid pigments are synthesized in the plastids of plants where it is derived from the pathways of isoprenoid biosynthesis (for review, see [PMID 15012246]). More specifically, the first committed step of carotenoid biosynthesis is that of the formation of phytoene from geranylgeranyl diphosphate, obtained from the superpathway of geranylgeranyl diphosphate biosynthesis II (via MEP). This conversion is in fact a two-step reaction catalyzed by the enzyme phytoene synthase. Phytoene then undergoes a series of four desaturation reactions leading to the formation of all-trans-lycopene via all-trans phytofluene, all-trans-ζ-carotene, all-trans neurosporene. Although the desaturation steps use all-trans compounds in bacteria, plants accumulate small amounts of cis-carotenes indicative of additional cis-to-trans isomerization steps (see note below). An important branch-point in the biosynthesis of carotenoids lies in the cyclization of the linear, pink all-trans-lycopene into carotenes with all-β-, all-ε- or mixed β and ε rings. Carotenoids with two ε rings are, however, rarely observed in plants and algae, and, when detected, are usually found in trace amounts; lettuce is a rare example of plants known to accumulate substantial amounts of bicyclic ε ring carotenoids (see lactucaxanthin biosynthesis). The cyclization reaction are catalyzed by lycopene β- or ε-cyclases. These cyclases all share an amino acid sequence signature that is conserved in those enzymes and binds dinucleotides such as FAD and NADP [PMID 8837512], but otherwise share little resemblance. The formation of α-carotene from lycopene is likely to proceed by the addition of a β-ring to δ-carotene. The alternative route (addition of an ε-ring to γ-carotene) appears unlikely as the ε-cyclase does not seem to be able to add a second ε ring to the monocyclic δ-carotene [PMID 8837512]. Finally, the carotenes are oxygenated in various ways (hydroxylation, epoxydation, de-epoxidation) to form xanthophylls which comprise most of the carotenoid pigments in the thylakoid membrane of plants. Hydroxylations play an important role in the oxygenation of carotenes and are catalyzed by hydroxylases acting specifically onto β or ε rings. It has been postulated that the regulation of ε-cyclase, possibly through control of gene expression, determines xanthophylls composition in leaves and other plant tissues, since its products (δ-carotene) is destined to the α-carotene branch [PMID 10205893]. In photosynthetic tissues, carotenoids generally occur as their stable trans configuration. For neoxanthin, however, it would appear that the 9'-cis isomer: 9'-cis-neoxanthin, is favored in photosynthetic tissues, while trans-neoxanthin preferentially accumulates in non-photosynthetic plant tissues or plants grown in the dark or under low light conditions [PMID 11029576]. It has been postulated that a Δ9'-neoxanthin isomerase may exist in spinach [PMID 10725601]; moreover, while both isomers were detected during the characterization of the tomato neoxanthin synthase, the authors deemed the isomerization unlikely to be due to the activity of the enzyme per se [PMID 11029576]. Important note on cis-to-trans isomerization for plants carotenoid biosynthesis: The carotenoid biosynthesis pathway is shown here with all its compounds in their trans configuration. Recent data suggests, however, that carotenoid biosynthesis in plants proceeds via the cis-to-trans isomerization of various carotenes during the desaturation process [PMID 11884678, 11884677, 15557094]. A number of plant enzyme with carotenoid isomerase activity have been described that can catalyze various cis-to-trans isomerization reactions exemplified by: prolycopene => all-trans-lycopene.
